Mycobactin biosynthesis in Mycobacterium botniense

Class: Siderophore biosynthesis. Proteins placed by automatic annotation (unreviewed entries).

Other members. Genes: MBOT_00990 (A0A7I9XS12), MBOT_09780 (A0A7I9XUC8), MBOT_09840 (A0A7I9XUJ5), MBOT_09800 (A0A7I9XUK3), MBOT_09830 (A0A7I9XUW8), MBOT_09850 (A0A7I9XV84), MBOT_27330 (A0A7I9XZY2), MBOT_27320 (A0A7I9Y063), mbtB (MBOT_27280, A0A7I9Y084)
